Formaldehyde degradation in Methylibium petroleiphilum PM1

Class: One-carbon metabolism. Proteins placed by automatic annotation (unreviewed entries).

Sub-pathway: formate from formaldehyde (H(4)MPT route)
Step 3 of 5: methenyltetrahydromethanopterin cyclohydrolase (EC 3.5.4.27). Genes: mch (Mpe_A2609, A2SJ24)
  5,10-methenyl-5,6,7,8-tetrahydromethanopterin + H2O = N(5)-formyl-5,6,7,8-tetrahydromethanopterin + H(+) [RHEA:19053]
Step 4 of 5: formylmethanofuran--tetrahydromethanopterin N-formyltransferase (EC 2.3.1.101). Genes: ffsA (Mpe_A2625, A2SJ40)
  N-formylmethanofuran + 5,6,7,8-tetrahydromethanopterin + H(+) = N(5)-formyl-5,6,7,8-tetrahydromethanopterin + methanofuran [RHEA:18061]
